Organism: Spirodela polyrhiza
Source: MapMan bin assignment (PLAZA 5.0)

Genes assigned to this bin (2):
- Spipo4G0076100
- Spipo9G0051100

MapMan bin: RNA processing > RNA surveillance > exosome complex > associated co-factor activities > Nuclear Exosome Targeting (NEXT) activation complex > component RBM7
Identifier: 16.4.1.2.3.2
Parent bin: RNA processing > RNA surveillance > exosome complex > associated co-factor activities > Nuclear Exosome Targeting (NEXT) activation complex
